# Protein export - Hymenobacter sp. PAMC 26628
KEGG pathway hyz03060
Organism: Hymenobacter sp. PAMC 26628 (Prokaryotes > Bacteria > Bacteroidota > Hymenobacter)
The steps and any description are KEGG's general ones. This genome's genes are matched to them by orthology.
Class: Genetic Information Processing > Folding, sorting and degradation

The protein export is the active transport of proteins from the cytoplasm to the exterior of the cell, or to the periplasmic compartment in Gram-negative bacteria. The sec dependent pathway is the general protein export system that transports newly synthesized proteins into or across the cell membrane. The translocation channel is formed from a conserved trimeric membrane protein complex, called the Sec61/SecY complex. The twin-arginine translocation (Tat) pathway is another protein transport system that transports folded proteins in bacteria, archaea, and chloroplasts. Many Tat systems comprise three functionally different membrane proteins, TatA, TatB, and TatC, but TatA and TatE seem to have overlapping functions, with TatA having by far the more important role.

## Genes
* AXW84_17870: preprotein translocase subunit SecY [K03076]
* AXW84_18025: preprotein translocase [K03073]
* AXW84_11050: preprotein translocase subunit SecG [K03075]
* AXW84_20485: preprotein translocase subunit YajC [K03210]
* AXW84_15515: hypothetical protein [K03217]
* secA (AXW84_17650): preprotein translocase subunit SecA [K03070; EC 7.4.2.8]
* AXW84_10715: signal recognition particle [K03106; EC 3.6.5.4]
* ffs (AXW84_10840): signal recognition particle sRNA small type [K01983]
* AXW84_00865: signal recognition particle-docking protein FtsY [K03110]
* AXW84_20375: preprotein translocase subunit TatC [K03118]
* AXW84_01885: S26 family signal peptidase [K03100; EC 3.4.21.89]
* AXW84_15555: S26 family signal peptidase [K03100; EC 3.4.21.89]
* AXW84_21020: signal peptidase [K03101; EC 3.4.23.36]
